Entner-Doudoroff pathway in Gibbsiella quercinecans FRB97

Genome GCF_002291425.1 (Gammaproteobacteria); 1 of 1 orthologous groups present.

- Eda, 2-keto-3-deoxy-6-phosphogluconate aldolase (COG0800; EC 4.1.2.14): AWC35_RS00440 (WP_095844526.1, 213 aa), AWC35_RS13820 (WP_095846838.1, 213 aa)
